Regulon: Dca48010 targets
Species: Dianthus caryophyllus
Database: PlantRegMap
Method: promoter scan with the factor's binding motif, no further support

Genes with the motif in their promoter (456):
Dca1215, Dca30222, Dca27504, Dca23709, Dca18398, Dca53057, Dca23915, Dca50605, Dca48660, Dca56620, Dca58757, Dca7670, Dca17089, Dca6017, Dca6733, Dca10059, Dca47301, Dca53253, Dca13118, Dca44360, Dca30118, Dca4109, Dca25467, Dca35764, Dca60052,
Dca10545, Dca40178, Dca48932, Dca11332, Dca46658, Dca32715, Dca47005, Dca52727, Dca42390, Dca60831, Dca60597, Dca20808, Dca53605, Dca41499, Dca49003, Dca35294, Dca18079, Dca37342, Dca31637, Dca5099, Dca18489, Dca40698, Dca54562, Dca33870, Dca53547,
Dca35265, Dca53276, Dca59779, Dca53990, Dca18616, Dca14824, Dca7644, Dca16914, Dca23, Dca35338, Dca20043, Dca10539, Dca44514, Dca32262, Dca60774, Dca45585, Dca36523, Dca18936, Dca7466, Dca46427, Dca5699, Dca21819, Dca54061, Dca6989, Dca62368,
Dca15481, Dca24599, Dca12537, Dca13787, Dca38105, Dca16836, Dca37429, Dca26522, Dca51611, Dca36801, Dca33582, Dca11917, Dca16386, Dca41897, Dca35498, Dca17683, Dca52302, Dca23731, Dca54984, Dca60499, Dca52228, Dca29753, Dca51816, Dca54229, Dca61263,
Dca48996, Dca17076, Dca27624, Dca32679, Dca5300, Dca26645, Dca27235, Dca3484, Dca25849, Dca10958, Dca54856, Dca50972, Dca20894, Dca27932, Dca46925, Dca43250, Dca31573, Dca23206, Dca89, Dca19220, Dca5245, Dca46998, Dca47727, Dca45110, Dca44451,
Dca42668, Dca43749, Dca42133, Dca15539, Dca61153, Dca25436, Dca34047, Dca769, Dca21510, Dca61657, Dca16780, Dca28973, Dca39080, Dca17540, Dca3318, Dca29151, Dca16804, Dca44785, Dca3957, Dca11113, Dca43896, Dca28180, Dca34048, Dca35336, Dca37737,
Dca28780, Dca33777, Dca53615, Dca23702, Dca52657, Dca38462, Dca26467, Dca43440, Dca60172, Dca26447, Dca61275, Dca1524, Dca33117, Dca31294, Dca13184, Dca38167, Dca27525, Dca38872, Dca53726, Dca20157, Dca50668, Dca43538, Dca9284, Dca51808, Dca7128,
Dca3373, Dca14616, Dca39530, Dca60662, Dca29161, Dca42032, Dca51579, Dca25973, Dca14991, Dca7176, Dca38365, Dca48285, Dca19014, Dca18640, Dca58038, Dca29275, Dca16856, Dca12280, Dca47014, Dca59171, Dca59524, Dca27524, Dca23682, Dca828, Dca5692,
Dca13623, Dca45583, Dca41872, Dca17908, Dca27490, Dca31321, Dca27896, Dca33764, Dca51483, Dca41814, Dca14095, Dca18920, Dca21191, Dca45476, Dca21336, Dca43384, Dca44146, Dca46735, Dca46708, Dca36113, Dca62126, Dca45379, Dca15086, Dca26663, Dca23657,
Dca54105, Dca31988, Dca29624, Dca34850, Dca48560, Dca57239, Dca29543, Dca55153, Dca51361, Dca13855, Dca10601, Dca29878, Dca37053, Dca51260, Dca13186, Dca12799, Dca56718, Dca52615, Dca27469, Dca8359, Dca8403, Dca23234, Dca42920, Dca48828, Dca44413,
Dca28580, Dca47086, Dca43267, Dca34698, Dca52181, Dca11415, Dca61475, Dca45644, Dca48661, Dca19159, Dca10630, Dca24760, Dca23865, Dca55344, Dca28303, Dca39760, Dca53919, Dca14986, Dca41293, Dca33296, Dca50277, Dca9496, Dca20443, Dca15801, Dca24394,
Dca10413, Dca21597, Dca61329, Dca54241, Dca35337, Dca11120, Dca48625, Dca12821, Dca50320, Dca52199, Dca10804, Dca42194, Dca39397, Dca1556, Dca31788, Dca49183, Dca6548, Dca43684, Dca21082, Dca53821, Dca38301, Dca24283, Dca26526, Dca15904, Dca31212,
Dca22833, Dca11153, Dca37019, Dca34051, Dca3209, Dca10909, Dca8222, Dca42780, Dca5928, Dca47879, Dca53634, Dca16130, Dca9327, Dca60778, Dca62554, Dca35566, Dca28075, Dca29092, Dca60033, Dca38187, Dca13006, Dca47582, Dca49714, Dca58918, Dca23609,
Dca13765, Dca55187, Dca44529, Dca15889, Dca61736, Dca28581, Dca3422, Dca48111, Dca22545, Dca9280, Dca17121, Dca17725, Dca60189, Dca39499, Dca20089, Dca24551, Dca29961, Dca24826, Dca5874, Dca57725, Dca9777, Dca15408, Dca32344, Dca21102, Dca14788,
Dca36437, Dca24002, Dca26187, Dca29842, Dca36800, Dca37054, Dca39882, Dca53492, Dca52799, Dca21242, Dca6298, Dca37710, Dca16510, Dca24185, Dca30198, Dca25988, Dca4205, Dca61135, Dca475, Dca60998, Dca25861, Dca54170, Dca57241, Dca8445, Dca5757,
Dca23051, Dca56423, Dca11270, Dca2817, Dca25088, Dca46867, Dca32468, Dca50580, Dca49956, Dca10255, Dca52538, Dca7444, Dca16030, Dca55155, Dca58637, Dca34642, Dca25716, Dca44414, Dca44099, Dca38719, Dca54360, Dca1951, Dca29937, Dca22161, Dca16858,
Dca37621, Dca49110, Dca35621, Dca8368, Dca13401, Dca18825, Dca58461, Dca701, Dca42656, Dca5701, Dca43487, Dca56508, Dca41686, Dca44393, Dca39527, Dca26834, Dca13647, Dca30416, Dca20584, Dca34226, Dca50748, Dca61656, Dca58507, Dca31736, Dca56429,
Dca24884, Dca49090, Dca25768, Dca19663, Dca6159, Dca52607, Dca34364, Dca16720, Dca49015, Dca55314, Dca6511, Dca62551, Dca60704, Dca1726, Dca746, Dca18887, Dca4281, Dca38464, Dca32478, Dca14102, Dca6203, Dca31542, Dca60384, Dca47437, Dca27556,
Dca2887, Dca44929, Dca6540, Dca3128, Dca52919, Dca57369
